A KEGG organism pathway
Organism: Clostridium cadaveris (Prokaryotes > Bacteria > Clostridia > Clostridium)
Projected from a reference pathway through KEGG orthologs, so not all of it need apply to this organism.

Reactions
- L-Tryptophan => Indole. L-Tryptophan + H2O <=> Indole + Pyruvate + Ammonia (R00673, EC 4.1.99.1). Catalysed by tryptophanase: KQH81_10115.
- 3-Hydroxyanthranilate => Cinnavalininate. 2 3-Hydroxyanthranilate + 4 Oxygen <=> Cinnavalininate + 2 Superoxide + 2 Hydrogen peroxide + 2 H+ (R02670, EC 1.11.1.6). Catalysed by catalase: KQH81_16580.
- Indole-3-acetaldehyde => Indole-3-acetate. Indole-3-acetaldehyde + NAD+ + H2O <=> Indole-3-acetate + NADH + H+ (R02678, EC 1.2.1.3). Catalysed by aldehyde dehydrogenase (NAD+): KQH81_14670.
- Acetoacetyl-CoA => Acetyl-CoA. 2 Acetyl-CoA <=> CoA + Acetoacetyl-CoA (R00238, EC 2.3.1.9). Catalysed by acetyl-CoA C-acetyltransferase: KQH81_13395.
- 5-Hydroxyindoleacetaldehyde => 5-Hydroxyindoleacetate. 5-Hydroxyindoleacetaldehyde + NAD+ + H2O <=> 5-Hydroxyindoleacetate + H+ + NADH (R04903, EC 1.2.1.3). Catalysed by aldehyde dehydrogenase (NAD+): KQH81_14670.

This pathway is Tryptophan metabolism - Clostridium cadaveris.
KEGG pathway ccaa00380
Class: Metabolism > Amino acid metabolism
